Diabetic cardiomyopathy - Capricornis sumatraensis (Sumatran serow)
KEGG pathway csum05415
Organism: Capricornis sumatraensis (Sumatran serow) (Eukaryotes > Animals > Mammals > Artiodactyla)
Projected from a reference pathway through KEGG orthologs, so not all of it need apply to this organism.
Class: Human Diseases > Cardiovascular disease

## Interactions and regulation (reference wiring, genes placed by orthology)
Key: -> activation, -| inhibition, => induced expression, =| repressed expression, --- binding, -+- dissociation, ..> indirect effect, -/- lost interaction, ... state change.
UDP-N-acetyl-alpha-D-glucosamine -> CAMK2B group (CAMK2B, CAMK2D, CAMK2A, CAMK2G); TNNI3; PLN
UDP-N-acetyl-alpha-D-glucosamine -| SP1
CAMK2B group -> RYR2
SP1 -> ATP2A1/ATP2A3/ATP2A2 (indirect effect)
PRKCB -> NFKB1/RELA (indirect effect)
NFKB1/RELA => MMP2; COL1A2/COL1A1/COL3A1; TGFB1/TGFB2/TGFB3
NFKB1/RELA -> AGT; REN (indirect effect)
[Protein]-N(epsilon)-(carboxymethyl)lysine/[Protein]-N(epsilon)-(carboxyethyl)lysine/[Protein]-pyrraline -> NFKB1/RELA (indirect effect)
[Protein]-N(epsilon)-(carboxymethyl)lysine/[Protein]-N(epsilon)-(carboxyethyl)lysine/[Protein]-pyrraline -> AGER
AGER -> MAPK14 group (MAPK14, MAPK13, MAPK11, MAPK12); the complex of CYBB + CYBA + NCF1 + NCF2 + RAC1/RAC2 + NCF4; NFKB1/RELA; MAPK10/MAPK9/MAPK8 (indirect effect)
REN -> Angiotensin I
Hydrogen peroxide/Superoxide -> NFKB1/RELA (indirect effect)
AGTR1 -> the complex of CYBB + CYBA + NCF1 + NCF2 + RAC1/RAC2 + NCF4 (indirect effect)
Fatty acid -> PPARA
PPARA => CPT1B; PDK3/PDK4/PDK2
INS -> INSR
INSR -> IRS1 (phosphorylation)
IRS1 -/- PIK3CB group (PIK3CB, PIK3CA, PIK3CD, PIK3R3, PIK3R2, PIK3R1)
PIK3CB group -/- Phosphatidylinositol-3,4,5-trisphosphate
Phosphatidylinositol-3,4,5-trisphosphate -> AKT3/AKT1/AKT2
AKT3/AKT1/AKT2 -> MTOR (indirect effect)
AKT3/AKT1/AKT2 -> TBC1D4 (phosphorylation)
AKT3/AKT1/AKT2 -/- GSK3B
GSK3B -| GYS2/GYS1 (phosphorylation)
GYS2/GYS1 -> Starch
PTEN -| Phosphatidylinositol-3,4,5-trisphosphate (dephosphorylation)
N-Acylsphingosine -> PRKCA/PRKCD; PTPA; PPP1CB/PPP1CA/PPP1CC; CTSD; PRKCZ
PRKCA/PRKCD -| IRS1 (phosphorylation)
PDK3/PDK4/PDK2 -| PDHA1/PDHA2/PDHB
Hydrogen peroxide -> VDAC1 group (VDAC1, VDAC2, VDAC3, SLC25A6, SLC25A5, SLC25A4, SLC25A31, PPIF)
Hydrogen peroxide/Superoxide -> PRKCA/PRKCB/PRKCG (indirect effect)
PRKCA/PRKCB/PRKCG -| NOS3 (indirect effect)
NOS3 -> Nitric oxide
UDP-N-acetyl-alpha-D-glucosamine -| NOS3
PARP1 -| GAPDH/138096354 [GAPDH]
TGFB1/TGFB2/TGFB3 -> TGFBR1/TGFBR2
TGFBR1/TGFBR2 -> SMAD2/SMAD3
SMAD2/SMAD3 => TGFB1/TGFB2/TGFB3; COL1A2/COL1A1/COL3A1; MMP2
ACE/138083668 [ACE] -> Angiotensin II
Angiotensin II -> AGTR1
AGTR1 -> PLCB2 group (PLCB2, PLCB3, PLCB1, PLCB4) (indirect effect)
D-Glucose -> PRKCB (indirect effect)
PRKCB -> TGFB1/TGFB2/TGFB3; COL1A2/COL1A1/COL3A1; MMP2 (indirect effect)
Diacylglycerol -> PLCB2 group; PRKCB
D-Glucose -| G6PD (indirect effect)
G6PD -/- NADPH
GSR -/- Glutathione

## Genes
G6PD (138071405): glucose-6-phosphate 1-dehydrogenase [K00036; EC 1.1.1.49, 1.1.1.363]
GAPDH (138078950): glyceraldehyde 3-phosphate dehydrogenase (phosphorylating) [K00134; EC 1.2.1.12]
138096354: glyceraldehyde 3-phosphate dehydrogenase (phosphorylating) [K00134; EC 1.2.1.12]
PDHA1 (138071351): pyruvate dehydrogenase E1 component subunit alpha [K00161; EC 1.2.4.1]
PDHA2 (138082383): pyruvate dehydrogenase E1 component subunit alpha [K00161; EC 1.2.4.1]
PDHB (138087120): pyruvate dehydrogenase E1 component subunit beta [K00162; EC 1.2.4.1]
SDHA (138094361): succinate dehydrogenase (ubiquinone) flavoprotein subunit [K00234; EC 1.3.5.1]
SDHB (138075665): succinate dehydrogenase (ubiquinone) iron-sulfur subunit [K00235; EC 1.3.5.1]
SDHC (138073158): succinate dehydrogenase (ubiquinone) cytochrome b560 subunit [K00236]
SDHD (138092429): succinate dehydrogenase (ubiquinone) membrane anchor subunit [K00237]
GSR (138078195): glutathione reductase (NADPH) [K00383; EC 1.8.1.7]
CYTB (14841697): ubiquinol-cytochrome c reductase cytochrome b subunit [K00412]
CYC1 (138088603): ubiquinol-cytochrome c reductase cytochrome c1 subunit [K00413]
UQCRC1 (138087215): ubiquinol-cytochrome c reductase core subunit 1 [K00414]
UQCRC2 (138076078): ubiquinol-cytochrome c reductase core subunit 2 [K00415]
UQCRH (138073300): ubiquinol-cytochrome c reductase subunit 6 [K00416]
UQCRQ (138085475): ubiquinol-cytochrome c reductase subunit 8 [K00418]
UQCR10 (138093577): ubiquinol-cytochrome c reductase subunit 9 [K00419]
GYS2 (138077797): glycogen synthase [K00693; EC 2.4.1.11]
GYS1 (138095802): glycogen synthase [K00693; EC 2.4.1.11]
GFPT1 (138073928): glutamine---fructose-6-phosphate transaminase (isomerizing) [K00820; EC 2.6.1.16]
GFPT2 (138085538): glutamine---fructose-6-phosphate transaminase (isomerizing) [K00820; EC 2.6.1.16]
PDK3 (138070913): pyruvate dehydrogenase kinase 2/3/4 [K00898; EC 2.7.11.2]
PDK4 (138080474): pyruvate dehydrogenase kinase 2/3/4 [K00898; EC 2.7.11.2]
PDK2 (138082851): pyruvate dehydrogenase kinase 2/3/4 [K00898; EC 2.7.11.2]
PIK3CB (138077632): phosphatidylinositol-4,5-bisphosphate 3-kinase catalytic subunit alpha/beta/delta [K00922; EC 2.7.1.153]
PIK3CA (138078664): phosphatidylinositol-4,5-bisphosphate 3-kinase catalytic subunit alpha/beta/delta [K00922; EC 2.7.1.153]
PIK3CD (138090579): phosphatidylinositol-4,5-bisphosphate 3-kinase catalytic subunit alpha/beta/delta [K00922; EC 2.7.1.153]
PTEN (138070131): phosphatidylinositol-3,4,5-trisphosphate 3-phosphatase and dual-specificity protein phosphatase PTEN [K01110; EC 3.1.3.16, 3.1.3.48, 3.1.3.67]
ACE (138083371): peptidyl-dipeptidase A [K01283; EC 3.4.15.1]
138083668: peptidyl-dipeptidase A [K01283; EC 3.4.15.1]
CTSD (138082866): cathepsin D [K01379; EC 3.4.23.5]
REN (138090825): renin [K01380; EC 3.4.23.15]
MMP2 (138096689): matrix metalloproteinase-2 (gelatinase A) [K01398; EC 3.4.24.24]
ATP8 (14841689): F-type H+-transporting ATPase subunit 8 [K02125]
ATP6 (14841690): F-type H+-transporting ATPase subunit a [K02126]
ATP5PB (138073671): F-type H+-transporting ATPase subunit b [K02127]
ATP5MC3 (138075684): F-type H+-transporting ATPase subunit c [K02128]
ATP5MC2 (138078407): F-type H+-transporting ATPase subunit c [K02128]
ATP5MC1 (138083750): F-type H+-transporting ATPase subunit c [K02128]
ATP5PF (138073763): F-type H+-transporting ATPase subunit 6 [K02131]
ATP5F1A (138097407): F-type H+-transporting ATPase subunit alpha [K02132]
ATP5F1B (138077805): F-type H+-transporting ATPase subunit beta [K02133; EC 7.1.2.2]
ATP5F1D (138086045): F-type H+-transporting ATPase subunit delta [K02134]
ATP5F1C (138091312): F-type H+-transporting ATPase subunit gamma [K02136]
ATP5PO (138084411): F-type H+-transporting ATPase subunit O [K02137]
138077062: F-type H+-transporting ATPase subunit d [K02138]
ATP5PD (138084357): F-type H+-transporting ATPase subunit d [K02138]
COX1 (14841687): cytochrome c oxidase subunit 1 [K02256; EC 7.1.1.9]
COX3 (14841691): cytochrome c oxidase subunit 3 [K02262]
COX4I2 (138091828): cytochrome c oxidase subunit 4 [K02263]
COX4I1 (138096306): cytochrome c oxidase subunit 4 [K02263]
COX5A (138095274): cytochrome c oxidase subunit 5a [K02264]
COX5B (138083739): cytochrome c oxidase subunit 5b [K02265]
COX6A2 (138077182): cytochrome c oxidase subunit 6a [K02266]
COX6A1 (138093902): cytochrome c oxidase subunit 6a [K02266]
COX6B1 (138096557): cytochrome c oxidase subunit 6b [K02267]
COX6B2 (138097165): cytochrome c oxidase subunit 6b [K02267]
COX7A2L (138083390): cytochrome c oxidase subunit 7a [K02270]
COX7A2 (138089779): cytochrome c oxidase subunit 7a [K02270]
COX7A1 (138097036): cytochrome c oxidase subunit 7a [K02270]
COX7B (138071195): cytochrome c oxidase subunit 7b [K02271]
COX7B2 (138082412): cytochrome c oxidase subunit 7b [K02271]
COX8A (138084656): cytochrome c oxidase subunit 8 [K02273]
COX8C (138095023): cytochrome c oxidase subunit 8 [K02273]
NFKB1 (138082416): nuclear factor NF-kappa-B p105 subunit [K02580]
PIK3R3 (138072990): phosphoinositide-3-kinase regulatory subunit alpha/beta/delta [K02649]
PIK3R2 (138085299): phosphoinositide-3-kinase regulatory subunit alpha/beta/delta [K02649]
PIK3R1 (138094606): phosphoinositide-3-kinase regulatory subunit alpha/beta/delta [K02649]
PRKCA (138084383): classical protein kinase C alpha type [K02677; EC 2.7.11.13]
GSK3B (138083762): glycogen synthase kinase 3 beta [K03083; EC 2.7.11.26]
ND1 (14841698): NADH-ubiquinone oxidoreductase chain 1 [K03878; EC 7.1.1.2]
ND3 (14841692): NADH-ubiquinone oxidoreductase chain 3 [K03880; EC 7.1.1.2]
ND4 (14841694): NADH-ubiquinone oxidoreductase chain 4 [K03881; EC 7.1.1.2]
ND4L (14841693): NADH-ubiquinone oxidoreductase chain 4L [K03882; EC 7.1.1.2]
ND5 (14841695): NADH-ubiquinone oxidoreductase chain 5 [K03883; EC 7.1.1.2]
ND6 (14841696): NADH-ubiquinone oxidoreductase chain 6 [K03884; EC 7.1.1.2]
NDUFS1 (138075280): NADH dehydrogenase (ubiquinone) Fe-S protein 1 [K03934; EC 7.1.1.2]
NDUFS2 (138072858): NADH dehydrogenase (ubiquinone) Fe-S protein 2 [K03935; EC 7.1.1.2]
NDUFS3 (138092911): NADH dehydrogenase (ubiquinone) Fe-S protein 3 [K03936; EC 7.1.1.2]
NDUFS4 (138094633): NADH dehydrogenase (ubiquinone) Fe-S protein 4 [K03937]
NDUFS5 (138074316): NADH dehydrogenase (ubiquinone) Fe-S protein 5 [K03938]
NDUFS6 (138094577): NADH dehydrogenase (ubiquinone) Fe-S protein 6 [K03939]
NDUFS7 (138085963): NADH dehydrogenase (ubiquinone) Fe-S protein 7 [K03940; EC 7.1.1.2]
NDUFS8 (138083824): NADH dehydrogenase (ubiquinone) Fe-S protein 8 [K03941; EC 7.1.1.2]
NDUFV1 (138083267): NADH dehydrogenase (ubiquinone) flavoprotein 1 [K03942; EC 7.1.1.2]
NDUFV2 (138097449): NADH dehydrogenase (ubiquinone) flavoprotein 2 [K03943; EC 7.1.1.2]
NDUFV3 (138081748): NADH dehydrogenase (ubiquinone) flavoprotein 3 [K03944]
NDUFA2 (138085442): NADH dehydrogenase (ubiquinone) 1 alpha subcomplex subunit 2 [K03946]
NDUFA3 (138096249): NADH dehydrogenase (ubiquinone) 1 alpha subcomplex subunit 3 [K03947]
COXFA4L2 (138077726): NADH dehydrogenase (ubiquinone) 1 alpha subcomplex subunit 4 [K03948]
COXFA4 (138080308): NADH dehydrogenase (ubiquinone) 1 alpha subcomplex subunit 4 [K03948]
NDUFA5 (138080143): NADH dehydrogenase (ubiquinone) 1 alpha subcomplex subunit 5 [K03949]
NDUFA6 (138079190): NADH dehydrogenase (ubiquinone) 1 alpha subcomplex subunit 6 [K03950]
NDUFA7 (138086474): NADH dehydrogenase (ubiquinone) 1 alpha subcomplex subunit 7 [K03951]
NDUFA8 (138087021): NADH dehydrogenase (ubiquinone) 1 alpha subcomplex subunit 8 [K03952]
NDUFA9 (138078472): NADH dehydrogenase (ubiquinone) 1 alpha subcomplex subunit 9 [K03953]
NDUFA10 (138073301): NADH dehydrogenase (ubiquinone) 1 alpha subcomplex subunit 10 [K03954]
NDUFAB1 (138076852): NADH dehydrogenase (ubiquinone) 1 alpha/beta subcomplex 1, acyl-carrier protein [K03955]
NDUFA11 (138086495): NADH dehydrogenase (ubiquinone) 1 alpha subcomplex subunit 11 [K03956]
NDUFB2 (138080268): NADH dehydrogenase (ubiquinone) 1 beta subcomplex subunit 2 [K03958]
NDUFB3 (138077006): NADH dehydrogenase (ubiquinone) 1 beta subcomplex subunit 3 [K03959]
138082385: NADH dehydrogenase (ubiquinone) 1 beta subcomplex subunit 3 [K03959]
NDUFB4 (138089074): NADH dehydrogenase (ubiquinone) 1 beta subcomplex subunit 4 [K03960]
NDUFB5 (138082401): NADH dehydrogenase (ubiquinone) 1 beta subcomplex subunit 5 [K03961]
NDUFB6 (138080871): NADH dehydrogenase (ubiquinone) 1 beta subcomplex subunit 6 [K03962]
NDUFB7 (138086527): NADH dehydrogenase (ubiquinone) 1 beta subcomplex subunit 7 [K03963]
NDUFB8 (138070347): NADH dehydrogenase (ubiquinone) 1 beta subcomplex subunit 8 [K03964]
NDUFB9 (138088563): NADH dehydrogenase (ubiquinone) 1 beta subcomplex subunit 9 [K03965]
NDUFB10 (138076905): NADH dehydrogenase (ubiquinone) 1 beta subcomplex subunit 10 [K03966]
NDUFC1 (138093732): NADH dehydrogenase (ubiquinone) 1 subunit C1 [K03967]
NDUFC2 (138084162): NADH dehydrogenase (ubiquinone) 1 subunit C2 [K03968]
AGTR1 (138073919): angiotensin II receptor type 1 [K04166]
TGFBR2 (138087635): TGF-beta receptor type-2 [K04388; EC 2.7.11.30]
RAC1 (138077173): Ras-related C3 botulinum toxin substrate 1 [K04392]
MAPK10 (138081771): mitogen-activated protein kinase 8/9/10 (c-Jun N-terminal kinase) [K04440; EC 2.7.11.24]
MAPK9 (138085763): mitogen-activated protein kinase 8/9/10 (c-Jun N-terminal kinase) [K04440; EC 2.7.11.24]
MAPK8 (138087827): mitogen-activated protein kinase 8/9/10 (c-Jun N-terminal kinase) [K04440; EC 2.7.11.24]
MAPK14 (138069551): p38 MAP kinase [K04441; EC 2.7.11.24]
MAPK13 (138069798): p38 MAP kinase [K04441; EC 2.7.11.24]
MAPK11 (138077601): p38 MAP kinase [K04441; EC 2.7.11.24]
MAPK12 (138078430): p38 MAP kinase [K04441; EC 2.7.11.24]
AKT3 (138090166): RAC serine/threonine-protein kinase [K04456; EC 2.7.11.1]
AKT1 (138095368): RAC serine/threonine-protein kinase [K04456; EC 2.7.11.1]
AKT2 (138095815): RAC serine/threonine-protein kinase [K04456; EC 2.7.11.1]
SMAD2 (138097666): mothers against decapentaplegic homolog 2 [K04500]
CAMK2B (138080013): calcium/calmodulin-dependent protein kinase (CaM kinase) II [K04515; EC 2.7.11.17]
CAMK2D (138082126): calcium/calmodulin-dependent protein kinase (CaM kinase) II [K04515; EC 2.7.11.17]
CAMK2A (138086372): calcium/calmodulin-dependent protein kinase (CaM kinase) II [K04515; EC 2.7.11.17]
CAMK2G (138087431): calcium/calmodulin-dependent protein kinase (CaM kinase) II [K04515; EC 2.7.11.17]
INS (138082779): insulin [K04526]
INSR (138086540): insulin receptor [K04527; EC 2.7.10.1]
TGFBR1 (138081173): TGF-beta receptor type-1 [K04674; EC 2.7.11.30]
SP1 (138078356): transcription factor Sp1 [K04684]
RELA (138083029): transcription factor p65 [K04735]
RYR2 (138087739): ryanodine receptor 2 [K04962]
PLN (138089669): phospholamban [K05852]
ATP2A1 (138076158): P-type Ca2+ transporter type 2A [K05853; EC 7.2.2.10]
ATP2A3 (138084293): P-type Ca2+ transporter type 2A [K05853; EC 7.2.2.10]
ATP2A2 (138093721): P-type Ca2+ transporter type 2A [K05853; EC 7.2.2.10]
PLCB2 (138074402): phosphatidylinositol phospholipase C, beta [K05858; EC 3.1.4.11]
PLCB3 (138082666): phosphatidylinositol phospholipase C, beta [K05858; EC 3.1.4.11]
PLCB1 (138091567): phosphatidylinositol phospholipase C, beta [K05858; EC 3.1.4.11]
PLCB4 (138091774): phosphatidylinositol phospholipase C, beta [K05858; EC 3.1.4.11]
VDAC1 (138086414): voltage-dependent anion channel protein 1 [K05862]
SLC25A6 (138070890): solute carrier family 25 (mitochondrial adenine nucleotide translocator), member 4/5/6/31 [K05863]
SLC25A5 (138071042): solute carrier family 25 (mitochondrial adenine nucleotide translocator), member 4/5/6/31 [K05863]
SLC25A4 (138077873): solute carrier family 25 (mitochondrial adenine nucleotide translocator), member 4/5/6/31 [K05863]
SLC25A31 (138093933): solute carrier family 25 (mitochondrial adenine nucleotide translocator), member 4/5/6/31 [K05863]
PRKCD (138087024): novel protein kinase C delta type [K06068; EC 2.7.11.13]
COL1A2 (138080402): collagen type I alpha [K06236]
COL1A1 (138083374): collagen type I alpha [K06236]
PPP1CB (138072773): serine/threonine-protein phosphatase PP1 catalytic subunit [K06269; EC 3.1.3.16]
PPP1CA (138082982): serine/threonine-protein phosphatase PP1 catalytic subunit [K06269; EC 3.1.3.16]
PPP1CC (138093647): serine/threonine-protein phosphatase PP1 catalytic subunit [K06269; EC 3.1.3.16]
SLC2A4 (138084727): MFS transporter, SP family, solute carrier family 2 (facilitated glucose transporter), member 4 [K07191]
MTOR (138090571): serine/threonine-protein kinase mTOR [K07203; EC 2.7.11.1]
PPARA (138077870): peroxisome proliferator-activated receptor alpha [K07294]
SLC2A1 (138074396): MFS transporter, SP family, solute carrier family 2 (facilitated glucose transporter), member 1 [K07299]
RAC2 (138079167): Ras-related C3 botulinum toxin substrate 2 [K07860]
CYBA (138096522): cytochrome b-245, alpha polypeptide [K08009]
NCF2 (138090531): neutrophil cytosolic factor 2 [K08010]
NCF1 (138076411): neutrophil cytosolic factor 1 [K08011]
NCF4 (138078198): neutrophil cytosolic factor 4 [K08012]
CPT2 (138073103): carnitine O-palmitoyltransferase 2 [K08766; EC 2.3.1.21]
PPIF (138087064): (RefSeq) peptidyl-prolyl cis-trans isomerase F, mitochondrial [K09565; EC 5.2.1.8]
AGT (138086993): angiotensinogen [K09821]
NDUFB11 (138071235): NADH dehydrogenase (ubiquinone) 1 beta subcomplex subunit 11 [K11351]
NDUFA12 (138079161): NADH dehydrogenase (ubiquinone) 1 alpha subcomplex subunit 12 [K11352]
NDUFA13 (138086491): NADH dehydrogenase (ubiquinone) 1 alpha subcomplex subunit 13 [K11353]
TNNI3 (138096486): troponin I, cardiac muscle [K12044]
NOS3 (138079957): nitric-oxide synthase, endothelial [K13242; EC 1.14.13.39]
TGFB1 (138095833): (RefSeq) transforming growth factor beta-1 proprotein isoform X1 [K13375]
TGFB2 (138090495): transforming growth factor beta-2 [K13376]
TGFB3 (138072898): transforming growth factor beta-3 [K13377]
VDAC2 (138087565): voltage-dependent anion channel protein 2 [K15040]
VDAC3 (138077750): voltage-dependent anion channel protein 3 [K15041]
IRS1 (138075970): insulin receptor substrate 1 [K16172]
PTPA (138077291): serine/threonine-protein phosphatase 2A activator [K17605]
TBC1D4 (138088982): TBC1 domain family member 4 [K17902]
PRKCZ (138090355): atypical protein kinase C zeta type [K18952; EC 2.7.11.13]
CPT1B (138078152): carnitine O-palmitoyltransferase 1, muscle isoform [K19523; EC 2.3.1.21]
PRKCB (138077147): classical protein kinase C beta type [K19662; EC 2.7.11.13]
PRKCG (138095850): classical protein kinase C gamma type [K19663; EC 2.7.11.13]
COL3A1 (138076024): collagen type III alpha [K19720]
AGER (138069228): receptor for advanced glycosylation end products [K19722]
CYBB (138070868): NADPH oxidase 2 [K21421; EC 1.-.-.-]
MPC1L (138071504): mitochondrial pyruvate carrier 1 [K22138]
MPC1 (138089534): mitochondrial pyruvate carrier 1 [K22138]
MPC2 (138073734): mitochondrial pyruvate carrier 2 [K22139]
SMAD3 (138073032): mothers against decapentaplegic homolog 3 [K23605]
PARP1 (138090477): poly [ADP-ribose] polymerase 1 [K24070; EC 2.4.2.30]
